Clusters of the STRING functional association network
Organism: Methanosarcina barkeri MS

Methyltransferase type 11, and Protein-L-isoaspartate(D-aspartate) O-methyltransferase (PCMT): AKB53312.1, AKB53897.1, AKB53900.1, AKB54041.1, AKB54042.1, AKB54414.1, AKB54438.1, AKB54639.1, AKB55347.1, AKB55638.1, AKB55796.1, AKB55962.1, AKB56034.1, AKB56040.1, AKB56205.1, AKB56305.1
Arsenite methyltransferase activity, and Methyltransferase type 11: AKB53312.1, AKB53897.1, AKB53900.1, AKB54414.1, AKB55347.1, AKB55638.1, AKB55796.1, AKB55962.1, AKB56034.1, AKB56305.1
Arsenite methyltransferase activity, and Mycolic acid cyclopropane synthetase: AKB55347.1, AKB55638.1, AKB55796.1, AKB56034.1, AKB56305.1
Ubiquinone and other terpenoid-quinone biosynthesis: AKB53228.1, AKB53242.1, AKB53756.1, AKB55276.1, AKB55630.1
Aminoacyl-tRNA synthetase, class Ia, and lysyl-tRNA aminoacylation: AKB53689.1, ileS, leuS, lysS-2, argS
Mixed, incl. WD40 repeat, and Coenzyme F420 binding: AKB53562.1, AKB53563.1, AKB54626.1, AKB54627.1, AKB54628.1
Mixed, incl. Collagenase , and Nucleoside 2-deoxyribosyltransferase: AKB53449.1, AKB53450.1, AKB53451.1, AKB53452.1, AKB54035.1, AKB54037.1, AKB54038.1
Mixed, incl. Cyanate metabolic process, and Protein acylation: AKB53042.1, AKB53578.1, AKB53714.1, AKB54155.1, AKB54180.1, AKB54741.1, AKB54751.1, AKB54752.1, AKB55549.1, AKB55550.1, AKB55551.1, AKB55823.1, AKB55880.1
Protein acylation, and SGNH hydrolase superfamily: AKB53042.1, AKB53578.1, AKB54155.1, AKB54751.1, AKB54752.1
Cyanate metabolic process, and Trimeric LpxA-like superfamily: AKB53714.1, AKB54180.1, AKB54741.1, AKB55549.1, AKB55550.1, AKB55551.1
Mixed, incl. C-type lectin fold, and Extracellular space: AKB53307.1, AKB53308.1, AKB53309.1, AKB53436.1, AKB53437.1, AKB54097.1, AKB54098.1, AKB54099.1, AKB54100.1, AKB54101.1, AKB54102.1, AKB54328.1, AKB55100.1, AKB55101.1, AKB55196.1, AKB55884.1, AKB56168.1, AKB56169.1
Mixed, incl. Sulfuric ester hydrolase activity, and C-type lectin fold: AKB54097.1, AKB54098.1, AKB54099.1, AKB54100.1, AKB54101.1, AKB54102.1, AKB54328.1, AKB55100.1, AKB55101.1, AKB55196.1, AKB55884.1
Sulfuric ester hydrolase activity, and Anaerobic sulphatase maturase, radical SAM: AKB54099.1, AKB54100.1, AKB54101.1, AKB54102.1, AKB55196.1
Extracellular space, and Protein of unknown function DUF3160: AKB53307.1, AKB53308.1, AKB53309.1, AKB53436.1, AKB53437.1
Mixed, incl. UspA, and HSP20-like chaperone: AKB53135.1, AKB53168.1, AKB53520.1, AKB53521.1, AKB53577.1, AKB54068.1, AKB54604.1, AKB54658.1, AKB54731.1, AKB54762.1, AKB54918.1, AKB55104.1, AKB55140.1, AKB55311.1, AKB55313.1, AKB55507.1, AKB55512.1, AKB55524.1, AKB55525.1, AKB55526.1, AKB56231.1, AKB56232.1, AKB56233.1, AKB56382.1
Mixed, incl. UspA, and Alpha crystallin/Hsp20 domain: AKB53135.1, AKB53168.1, AKB53520.1, AKB53521.1, AKB53577.1, AKB54604.1, AKB54658.1, AKB54731.1, AKB54918.1, AKB55104.1, AKB55140.1, AKB55311.1, AKB55313.1, AKB55507.1, AKB55512.1, AKB55524.1, AKB55525.1, AKB55526.1, AKB56382.1
Mixed, incl. Alpha crystallin/Hsp20 domain, and Response to antibiotic: AKB53135.1, AKB53520.1, AKB53521.1, AKB53577.1, AKB54604.1, AKB54731.1, AKB55104.1, AKB55140.1, AKB55311.1, AKB55313.1, AKB55507.1, AKB55512.1
Response to antibiotic, and CS domain: AKB53135.1, AKB53520.1, AKB53521.1, AKB53577.1, AKB55104.1
Chloride transport, and UspA: AKB54658.1, AKB54918.1, AKB55524.1, AKB55525.1, AKB55526.1
Mixed, incl. Uracil-DNA glycosylase-like, and Potassium: AKB53027.1, AKB53030.1, kptA, AKB53302.1, AKB53303.1, AKB53304.1, nnrE, AKB53552.1, AKB53555.1, AKB54382.1, AKB55355.1, AKB55511.1
Uracil-DNA glycosylase-like, and Deacetylase activity: kptA, AKB53304.1, AKB54382.1, AKB55355.1, AKB55511.1
DNA modification, and Transcription regulator TrmB, N-terminal: AKB53104.1, AKB53365.1, AKB53366.1, AKB53370.1, AKB53373.1, AKB53374.1, AKB53906.1, AKB53961.1, AKB53962.1, AKB54114.1, AKB54115.1, AKB54116.1, AKB54117.1, AKB54214.1, AKB54480.1, AKB54532.1, AKB54690.1, AKB54694.1, AKB54695.1, AKB54696.1, AKB54842.1, AKB54843.1, AKB54844.1, AKB54861.1, AKB55203.1, AKB55377.1, AKB55378.1, AKB55379.1, AKB55383.1, AKB55503.1, AKB55505.1, AKB55506.1, AKB55566.1, AKB55567.1, AKB55568.1, AKB55569.1, AKB55570.1, AKB55571.1, AKB55572.1, AKB55573.1, AKB55883.1, AKB55943.1
DNA modification, and AAA domain: AKB53370.1, AKB53373.1, AKB53374.1, AKB54114.1, AKB54115.1, AKB54116.1, AKB54117.1, AKB54214.1, AKB54690.1, AKB54694.1, AKB54695.1, AKB54696.1, AKB54842.1, AKB54843.1, AKB54844.1, AKB54861.1, AKB55203.1, AKB55377.1, AKB55378.1, AKB55379.1, AKB55383.1, AKB55503.1, AKB55506.1, AKB55566.1, AKB55567.1, AKB55568.1, AKB55569.1, AKB55570.1, AKB55571.1, AKB55572.1, AKB55573.1, AKB55883.1
DNA modification: AKB53370.1, AKB53373.1, AKB53374.1, AKB54114.1, AKB54115.1, AKB54116.1, AKB54117.1, AKB54690.1, AKB54842.1, AKB54843.1, AKB54844.1, AKB54861.1, AKB55203.1, AKB55377.1, AKB55378.1, AKB55379.1, AKB55383.1, AKB55503.1, AKB55506.1
DNA modification: AKB53370.1, AKB53373.1, AKB53374.1, AKB54690.1, AKB54861.1, AKB55203.1, AKB55377.1, AKB55378.1, AKB55379.1, AKB55383.1, AKB55503.1, AKB55506.1
Endodeoxyribonuclease complex: AKB53370.1, AKB53373.1, AKB53374.1, AKB54690.1, AKB54861.1, AKB55203.1
HsdM N-terminal domain, and Type I restriction modification DNA specificity domain: AKB55377.1, AKB55378.1, AKB55379.1, AKB55383.1, AKB55503.1, AKB55506.1
DNA topoisomerase, type IIA-like domain superfamily, and Cell division site: hisS, gyrA, gyrB, AKB55139.1, dtdA, ftsZ-2
Mixed, incl. AAA domain, and Ribosomal large subunit binding: AKB54214.1, AKB55566.1, AKB55567.1, AKB55570.1, AKB55571.1, AKB55572.1, AKB55573.1, AKB55883.1
Transcription regulator TrmB, N-terminal, and Nucleoid: AKB53104.1, AKB53906.1, AKB53961.1, AKB53962.1, AKB54532.1, AKB55505.1
Mixed, incl. Transposase IS66, central domain, and Reverse transcriptase domain: AKB53214.1, AKB53215.1, AKB53216.1, AKB53223.1, AKB53290.1, AKB53291.1, AKB53344.1, AKB53784.1, AKB53785.1, AKB53786.1, AKB53787.1, AKB53788.1, AKB53831.1, AKB53832.1, AKB53920.1, AKB54069.1, AKB54207.1, AKB54305.1, AKB54656.1, AKB54657.1, AKB54660.1, AKB54673.1, AKB54674.1, AKB54692.1, AKB54693.1, AKB54772.1, AKB54808.1, AKB54912.1, AKB54913.1, AKB54914.1, AKB55021.1, AKB55022.1, AKB55108.1, AKB55142.1, AKB55157.1, AKB55182.1, AKB55384.1, AKB55504.1, AKB55853.1, AKB55995.1, AKB56076.1
Mixed, incl. Transposase IS66, central domain, and Reverse transcriptase domain: AKB53214.1, AKB53223.1, AKB53290.1, AKB53291.1, AKB53344.1, AKB53784.1, AKB53785.1, AKB53786.1, AKB53787.1, AKB53788.1, AKB53831.1, AKB53832.1, AKB53920.1, AKB54069.1, AKB54207.1, AKB54305.1, AKB54656.1, AKB54657.1, AKB54673.1, AKB54674.1, AKB54692.1, AKB54693.1, AKB54772.1, AKB54808.1, AKB54912.1, AKB54913.1, AKB54914.1, AKB55021.1, AKB55022.1, AKB55157.1, AKB55384.1, AKB55504.1, AKB55853.1, AKB55995.1
Mixed, incl. Transposase IS66, central domain, and AAA domain, group 14: AKB53290.1, AKB53291.1, AKB53831.1, AKB53832.1, AKB53920.1, AKB54207.1, AKB54673.1, AKB54674.1, AKB54692.1, AKB54693.1, AKB54772.1, AKB54912.1, AKB54913.1, AKB54914.1, AKB55021.1, AKB55022.1, AKB55384.1, AKB55504.1
Transposase IS66, central domain, and Domain of unknown function DUF6444: AKB53290.1, AKB53291.1, AKB53831.1, AKB53832.1, AKB54673.1, AKB54674.1, AKB54912.1, AKB54913.1, AKB54914.1, AKB55021.1, AKB55022.1
Transposase IS66, central domain, and Domain of unknown function DUF6444: AKB54912.1, AKB54913.1, AKB54914.1, AKB55021.1, AKB55022.1
AAA domain, group 14, and Domain of unknown function DUF262: AKB53920.1, AKB54207.1, AKB54772.1, AKB55384.1, AKB55504.1
Mixed, incl. Reverse transcriptase domain, and Transposase IS605, OrfB, C-terminal: AKB53214.1, AKB53223.1, AKB53344.1, AKB53784.1, AKB53785.1, AKB53786.1, AKB53787.1, AKB53788.1, AKB54069.1, AKB54305.1, AKB54656.1, AKB54657.1, AKB54808.1, AKB55157.1, AKB55853.1, AKB55995.1
Mixed, incl. Reverse transcriptase domain, and RNA-directed DNA polymerase: AKB53214.1, AKB53223.1, AKB53344.1, AKB53784.1, AKB53785.1, AKB53786.1, AKB53787.1, AKB53788.1, AKB54069.1, AKB55157.1, AKB55995.1
Reverse transcriptase domain, and Ribonuclease H superfamily: AKB53223.1, AKB53344.1, AKB53787.1, AKB53788.1, AKB55157.1
Transposase IS605, OrfB, C-terminal, and Restriction endonuclease: AKB54305.1, AKB54656.1, AKB54657.1, AKB54808.1, AKB55853.1
